# Peroxisome - Spodoptera litura (tobacco cutworm)
KEGG pathway sliu04146
Organism: Spodoptera litura (tobacco cutworm) (Eukaryotes > Animals > Insects > Lepidoptera)
The steps and any description are KEGG's general ones. This genome's genes are matched to them by orthology.
Class: Cellular Processes > Transport and catabolism

[Interactions and regulation (reference wiring, genes placed by orthology)]
* Pex1 is linked to 111350482 [PEX6] (relation type not given).
* Pex7 is linked to Pex5 (relation type not given).
* Pex5 is linked to Pex14 (relation type not given).
* Pex13 is linked to Pex14 (relation type not given).

[Genes]
* 111351182: peroxisomal membrane protein PEX16-like [K13335]
* Pex16 (111360779): peroxisomal membrane protein PEX16-like [K13335]
* Pex3 (111348866): peroxisomal biogenesis factor 3 [K13336]
* Pex19 (111354841): peroxisomal biogenesis factor 19 [K13337]
* Pmp70 (111349254): ATP-binding cassette sub-family [K05677; EC 7.6.2.4]
* member: 2 [K05676, K05677; EC 7.6.2.4, 7.6.2.4]
* (ALD),: member 2 [EC:7.6.2.4]
* Pex1 (111352655): peroxisome biogenesis factor 1 [K13338; EC 3.6.4.-]
* 111350482: peroxisome assembly factor 2 [K13339; EC 3.6.4.-]
* Pex7 (111363046): peroxisomal targeting signal 2 receptor [K13341]
* Pex5 (111351855): peroxisomal targeting signal 1 receptor [K13342]
* Pex14 (111347993): peroxisomal membrane protein PEX14 isoform X1 [K13343]
* Pex13 (111350897): probable peroxisomal membrane protein PEX13 [K13344]
* Pex12 (111359937): peroxisome assembly protein 12 [K13345]
* Pex10 (111350824): peroxisome biogenesis factor 10 [K13346; EC 2.3.2.27]
* Pex2 (111349408): peroxisome biogenesis factor 2 [K06664; EC 2.3.2.27, 2.3.2.36]
* 111351959: peroxisomal membrane protein 2 [K13347]
* 111349558: mpv17-like protein 2 isoform X1 [K13348]
* 111352132: mpv17-like protein [K13348]
* 111353934: protein Mpv17 [K13348]
* 111356957: mpv17-like protein [K13348]
* 111359114: mpv17-like protein 2 [K13348]
* 111358879: mpv17-like protein isoform X1 [K13349]
* Pex11ab (111364633): peroxisomal membrane protein 11B [K13352]
* 111355987: peroxisomal membrane protein 11C-like [K13353]
* 111356195: peroxisomal membrane protein 11C-like [K13353]
* 111358756: peroxisomal membrane protein PMP34 [K13354]
* Hacl (111353800): 2-hydroxyacyl-CoA lyase 1 isoform X1 [K12261; EC 4.1.2.63]
* Amacr (111352280): alpha-methylacyl-CoA racemase isoform X1 [K01796; EC 5.1.99.4]
* 111356654: phytanoyl-CoA dioxygenase, peroxisomal-like [K00477; EC 1.14.11.18]
* 111363519: phytanoyl-CoA dioxygenase, peroxisomal-like [K00477; EC 1.14.11.18]
* 111364744: probable phytanoyl-CoA dioxygenase isoform X1 [K00477; EC 1.14.11.18]
* 111364832: phytanoyl-CoA dioxygenase, peroxisomal-like [K00477; EC 1.14.11.18]
* 111351665: peroxisomal acyl-coenzyme
* Acox3 (111351856): peroxisomal acyl-coenzyme
* 111352981: probable peroxisomal acyl-coenzyme
* 111353087: probable peroxisomal acyl-coenzyme
* 111353088: probable peroxisomal acyl-coenzyme
* 111353207: probable peroxisomal acyl-coenzyme
* 111353241: probable peroxisomal acyl-coenzyme
* 111349601: peroxisomal multifunctional enzyme type 2-like [K12405; EC 1.1.1.-, 4.2.1.107, 4.2.1.119]
* ScpX (111353722): non-specific lipid-transfer protein [K08764; EC 2.3.1.176]
* 111358125: delta(3,5)-Delta(2,4)-dienoyl-CoA isomerase, mitochondrial-like [K12663; EC 5.3.3.21]
* ABCD (111361865): ATP-binding cassette sub-family [K05676; EC 7.6.2.4]
* Acsl (111352602): long-chain-fatty-acid--CoA ligase 4 isoform X1 [K01897; EC 6.2.1.3]
* 111353675: long-chain-fatty-acid--CoA ligase 5 isoform X1 [K01897; EC 6.2.1.3]
* Dci (111363384): enoyl-CoA delta isomerase 2, mitochondrial-like [K13239; EC 5.3.3.8]
* 111352849: nucleoside diphosphate-linked moiety X motif 19-like [K13355; EC 3.6.1.77]
* CRAT (111352327): carnitine O-acetyltransferase-like isoform X1 [K00624; EC 2.3.1.7]
* Dhap-at (111350679): dihydroxyacetone phosphate acyltransferase [K00649; EC 2.3.1.42]
* Agps (111359388): alkyldihydroxyacetonephosphate synthase [K00803; EC 2.5.1.26]
* 111348175: putative fatty acyl-CoA reductase CG5065 [K13356; EC 1.2.1.84]
* 111348349: putative fatty acyl-CoA reductase CG5065 [K13356; EC 1.2.1.84]
* 111348489: fatty acyl-CoA reductase 1-like [K13356; EC 1.2.1.84]
* 111348536: fatty acyl-CoA reductase 1-like [K13356; EC 1.2.1.84]
* 111352061: putative fatty acyl-CoA reductase CG5065 [K13356; EC 1.2.1.84]
* 111354671: fatty acyl-CoA reductase wat-like [K13356; EC 1.2.1.84]
* 111354672: fatty acyl-CoA reductase wat-like [K13356; EC 1.2.1.84]
* 111354673: fatty acyl-CoA reductase wat-like [K13356; EC 1.2.1.84]
* 111354682: putative fatty acyl-CoA reductase CG5065 [K13356; EC 1.2.1.84]
* 111354723: fatty acyl-CoA reductase wat-like [K13356; EC 1.2.1.84]
* 111354725: putative fatty acyl-CoA reductase CG5065 [K13356; EC 1.2.1.84]
* 111354735: fatty acyl-CoA reductase wat-like [K13356; EC 1.2.1.84]
* 111354773: putative fatty acyl-CoA reductase CG5065 [K13356; EC 1.2.1.84]
* 111354774: putative fatty acyl-CoA reductase CG5065 [K13356; EC 1.2.1.84]
* 111354803: putative fatty acyl-CoA reductase CG5065 [K13356; EC 1.2.1.84]
* 111354815: putative fatty acyl-CoA reductase CG8306 [K13356; EC 1.2.1.84]
* 111354837: putative fatty acyl-CoA reductase CG5065 [K13356; EC 1.2.1.84]
* 111354838: putative fatty acyl-CoA reductase CG5065 [K13356; EC 1.2.1.84]
* 111354839: fatty acyl-CoA reductase 1 [K13356; EC 1.2.1.84]
* 111354854: putative fatty acyl-CoA reductase CG5065 [K13356; EC 1.2.1.84]
* 111354889: fatty acyl-CoA reductase wat-like [K13356; EC 1.2.1.84]
* 111356581: fatty acyl-CoA reductase wat-like [K13356; EC 1.2.1.84]
* 111356851: fatty acyl-CoA reductase 1-like [K13356; EC 1.2.1.84]
* 111356852: fatty acyl-CoA reductase wat-like [K13356; EC 1.2.1.84]
* 111356853: fatty acyl-CoA reductase wat-like [K13356; EC 1.2.1.84]
* 111360803: putative fatty acyl-CoA reductase CG5065 [K13356; EC 1.2.1.84]
* 111362590: putative fatty acyl-CoA reductase CG5065 [K13356; EC 1.2.1.84]
* 111362595: putative fatty acyl-CoA reductase CG5065 [K13356; EC 1.2.1.84]
* 111363854: putative fatty acyl-CoA reductase CG5065 [K13356; EC 1.2.1.84]
* 111364466: fatty acyl-CoA reductase wat-like [K13356; EC 1.2.1.84]
* Mk (111360010): mevalonate kinase isoform X1 [K00869; EC 2.7.1.36]
* Mpk (111355053): phosphomevalonate kinase [K13273; EC 2.7.4.2]
* 111347767: serine--pyruvate aminotransferase, mitochondrial-like [K00830; EC 2.6.1.44, 2.6.1.45, 2.6.1.51]
* 111348006: serine--pyruvate aminotransferase, mitochondrial-like [K00830; EC 2.6.1.44, 2.6.1.45, 2.6.1.51]
* Daao2 (111355231): D-amino-acid oxidase [K00273; EC 1.4.3.3]
* Daao1 (111349154): D-aspartate oxidase [K00272; EC 1.4.3.1]
* Idh (111351550): isocitrate dehydrogenase [NADP] cytoplasmic [K00031; EC 1.1.1.42]
* 111353386: isocitrate dehydrogenase [NADP] cytoplasmic-like [K00031; EC 1.1.1.42]
* 111352505: peroxisomal N(1)-acetyl-spermine/spermidine oxidase-like [K00308; EC 1.5.3.13]
* Hmgc (111353606): hydroxymethylglutaryl-CoA lyase, mitochondrial [K01640; EC 4.1.3.4]
* Hao (111353329): hydroxyacid oxidase 1 [K11517; EC 1.1.3.15]
* 111349406: catalase-like [K03781; EC 1.11.1.6]
* 111349479: catalase-like [K03781; EC 1.11.1.6]
* 111349616: catalase-like [K03781; EC 1.11.1.6]
* 111349626: catalase-like [K03781; EC 1.11.1.6]
* 111357576: peroxisomal catalase 1-like [K03781; EC 1.11.1.6]
* 111357595: catalase-like [K03781; EC 1.11.1.6]
* 111357613: catalase-like [K03781; EC 1.11.1.6]
* 111357624: uncharacterized protein LOC111357624 [K03781; EC 1.11.1.6]
* 111357659: peroxisomal catalase 1-like [K03781; EC 1.11.1.6]
* 111357810: catalase-like [K03781; EC 1.11.1.6]
* 111357812: peroxisomal catalase 1-like [K03781; EC 1.11.1.6]
* 111357813: catalase-like [K03781; EC 1.11.1.6]
* 111357814: catalase-like [K03781; EC 1.11.1.6]
* 111357815: catalase-2-like [K03781; EC 1.11.1.6]
* 111357818: catalase-like [K03781; EC 1.11.1.6]
* 111357819: catalase-like [K03781; EC 1.11.1.6]
* 111357821: catalase-2-like [K03781; EC 1.11.1.6]
* 111357822: catalase-like [K03781; EC 1.11.1.6]
* Cat (111360747): catalase [K03781; EC 1.11.1.6]
* Prx5 (111348441): peroxiredoxin-5, mitochondrial-like [K11187; EC 1.11.1.24]
* 111348032: superoxide dismutase [Cu-Zn]-like [K04565; EC 1.15.1.1]
* 111351968: superoxide dismutase [Cu-Zn]-like [K04565; EC 1.15.1.1]
* Time (111351983): superoxide dismutase [Cu-Zn]-like [K04565; EC 1.15.1.1]
* Sod1 (111357500): superoxide dismutase [Cu-Zn] [K04565; EC 1.15.1.1]
* Sod2 (111353668): superoxide dismutase [Mn], mitochondrial [K04564; EC 1.15.1.1]
* Jafrac1 (111358672): peroxiredoxin 1 isoform X1 [K13279; EC 1.11.1.24]
* Xdh2 (111348447): xanthine dehydrogenase-like [K00106; EC 1.17.1.4, 1.17.3.2]
* ry (111348462): xanthine dehydrogenase [K00106; EC 1.17.1.4, 1.17.3.2]
* LOC111353324 (111353324): indole-3-acetaldehyde oxidase-like [K00106; EC 1.17.1.4, 1.17.3.2]
* LOC111356384 (111356384): xanthine dehydrogenase 1-like [K00106; EC 1.17.1.4, 1.17.3.2]
* LOC111356385 (111356385): xanthine dehydrogenase-like [K00106; EC 1.17.1.4, 1.17.3.2]
* LOC111356424 (111356424): indole-3-acetaldehyde oxidase-like [K00106; EC 1.17.1.4, 1.17.3.2]
* LOC111356425 (111356425): xanthine dehydrogenase-like [K00106; EC 1.17.1.4, 1.17.3.2]
* LOC111356552 (111356552): indole-3-acetaldehyde oxidase-like [K00106; EC 1.17.1.4, 1.17.3.2]
* LOC111356719 (111356719): xanthine dehydrogenase/oxidase-like [K00106; EC 1.17.1.4, 1.17.3.2]
* LOC111356722 (111356722): probable aldehyde oxidase gad-3 [K00106; EC 1.17.1.4, 1.17.3.2]
* LOC111356789 (111356789): xanthine dehydrogenase-like [K00106; EC 1.17.1.4, 1.17.3.2]
* LOC111356791 (111356791): xanthine dehydrogenase-like [K00106; EC 1.17.1.4, 1.17.3.2]
* LOC111356793 (111356793): xanthine dehydrogenase-like [K00106; EC 1.17.1.4, 1.17.3.2]
* LOC111356887 (111356887): xanthine dehydrogenase-like [K00106; EC 1.17.1.4, 1.17.3.2]
* LOC111356892 (111356892): xanthine dehydrogenase 1-like [K00106; EC 1.17.1.4, 1.17.3.2]
* LOC111362286 (111362286): xanthine dehydrogenase 1-like [K00106; EC 1.17.1.4, 1.17.3.2]
* Aox2 (111362287): xanthine dehydrogenase-like [K00106; EC 1.17.1.4, 1.17.3.2]
* Dhrs4 (111362748): tropinone reductase-like 3 [K11147; EC 1.1.-.-]
